# Benzoate degradation - Mycolicibacterium fortuitum
KEGG pathway mft00362
Organism: Mycolicibacterium fortuitum (Prokaryotes > Bacteria > Actinomycetota > Mycolicibacterium)
The steps and any description are KEGG's general ones. This genome's genes are matched to them by orthology.
Class: Metabolism > Xenobiotics biodegradation and metabolism

## Reactions
- 2-Hydroxycyclohexane-1-carbonyl-CoA => 2-Oxocyclohexane-1-carbonyl-CoA. 2-Hydroxycyclohexane-1-carbonyl-CoA + NAD+ <=> 2-Oxocyclohexane-1-carbonyl-CoA + NADH + H+ (R05582, EC 1.1.1.-). Catalysed by 2-hydroxycyclohexanecarboxyl-CoA dehydrogenase: XA26_02650, XA26_41780, XA26_48830, XA26_59130.
- 2-Oxo-2,3-dihydrofuran-5-acetate => 3-Oxoadipate. 2-Oxo-2,3-dihydrofuran-5-acetate + H2O <=> 3-Oxoadipate (R02991, EC 3.1.1.24). Catalysed by 3-oxoadipate enol-lactonase: XA26_07220.
- Cyclohexane-1-carboxylate => trans-4-Hydroxycyclohexanecarboxylate. Cyclohexane-1-carboxylate + 2 Reduced ferredoxin + Oxygen + 2 H+ <=> trans-4-Hydroxycyclohexanecarboxylate + 2 Oxidized ferredoxin + H2O (R13327, EC 1.14.15.40). Catalysed by 3-phenylpropionate/trans-cinnamate dioxygenase ferredoxin reductase component: XA26_16840, XA26_33580.
- 2-Hydroxy-2,4-pentadienoate => 4-Hydroxy-2-oxopentanoate. 2-Hydroxy-2,4-pentadienoate + H2O <=> 4-Hydroxy-2-oxopentanoate (R02601, EC 4.2.1.80). Catalysed by 2-keto-4-pentenoate hydratase: XA26_08850, XA26_16920.
- 4-Hydroxy-2-oxopentanoate => Acetaldehyde + Pyruvate. Acetaldehyde + Pyruvate <=> 4-Hydroxy-2-oxopentanoate (R00750, EC 4.1.3.39). Catalysed by 4-hydroxy 2-oxovalerate aldolase: XA26_08870, XA26_16940, XA26_21640.
- Acetaldehyde <=> Acetyl-CoA. Acetaldehyde + CoA + NAD+ <=> Acetyl-CoA + NADH + H+ (R00228, EC 1.2.1.10). Catalysed by acetaldehyde dehydrogenase: XA26_08860, XA26_16930, XA26_21650.
- gamma-Oxalocrotonate => 2-Hydroxy-2,4-pentadienoate. gamma-Oxalocrotonate <=> 2-Hydroxy-2,4-pentadienoate + CO2 (R02602, EC 4.1.1.77). Catalysed by 2-oxo-3-hexenedioate decarboxylase: XA26_16790, XA26_16950.
- 3-Oxoadipyl-CoA => Succinyl-CoA + Acetyl-CoA. Succinyl-CoA + Acetyl-CoA <=> CoA + 3-Oxoadipyl-CoA (R00829, EC 2.3.1.16). Catalysed by acetyl-CoA acyltransferase: XA26_20050, XA26_25520, XA26_28200, XA26_42250, XA26_46290, XA26_47280, XA26_53060, XA26_53250, XA26_42630.
- 2-Carboxy-2,5-dihydro-5-oxofuran-2-acetate <=> 2-Oxo-2,3-dihydrofuran-5-acetate. 2-Carboxy-2,5-dihydro-5-oxofuran-2-acetate <=> 2-Oxo-2,3-dihydrofuran-5-acetate + CO2 (R03470, EC 4.1.1.44). Catalysed by 4-carboxymuconolactone decarboxylase: XA26_09910, XA26_27710, XA26_31750, XA26_42300, XA26_53480, XA26_54850, XA26_59110.
- Pimeloyl-CoA => 6-Carboxyhex-2-enoyl-CoA. Pimeloyl-CoA + NAD+ <=> 6-Carboxyhex-2-enoyl-CoA + NADH + H+ (R05311, EC 1.3.1.62). Catalysed by pimeloyl-CoA dehydrogenase large subunit: XA26_58900; pimeloyl-CoA dehydrogenase small subunit: XA26_21710.
- 3-Hydroxypimeloyl-CoA => 3-Oxopimeloyl-CoA. 3-Hydroxypimeloyl-CoA + NAD+ <=> 3-Oxopimeloyl-CoA + NADH + H+ (R05305, EC 1.1.1.35). Catalysed by 3-hydroxyacyl-CoA dehydrogenase / enoyl-CoA hydratase / 3-hydroxybutyryl-CoA epimerase: XA26_11260.
- 3-Oxopimeloyl-CoA => Glutaryl-CoA. 3-Oxopimeloyl-CoA + CoA <=> Glutaryl-CoA + Acetyl-CoA (R05586, EC 2.3.1.16). Catalysed by acetyl-CoA acyltransferase: XA26_20050, XA26_25520, XA26_28200, XA26_42250, XA26_46290, XA26_47280, XA26_53060, XA26_53250, XA26_42630.
- Glutaryl-CoA => Crotonoyl-CoA. Glutaryl-CoA + Electron-transferring flavoprotein <=> Crotonoyl-CoA + Reduced electron-transferring flavoprotein + CO2 (R02488, EC 1.3.8.6). Catalysed by glutaryl-CoA dehydrogenase: XA26_04090, XA26_15800, XA26_20250.
- Crotonoyl-CoA => (S)-3-Hydroxybutanoyl-CoA. (S)-3-Hydroxybutanoyl-CoA <=> Crotonoyl-CoA + H2O (R03026, EC 4.2.1.17). Catalysed by enoyl-CoA hydratase: XA26_23030, XA26_29470, XA26_41150, XA26_47150; 3-hydroxyacyl-CoA dehydrogenase / enoyl-CoA hydratase / 3-hydroxybutyryl-CoA epimerase: XA26_11260.
- (S)-3-Hydroxybutanoyl-CoA => Acetoacetyl-CoA. (S)-3-Hydroxybutanoyl-CoA + NADP+ <=> Acetoacetyl-CoA + NADPH + H+ (R01976, EC 1.1.1.157). Catalysed by 3-hydroxybutyryl-CoA dehydrogenase: XA26_01080, XA26_52390.
- Acetoacetyl-CoA => Acetyl-CoA. 2 Acetyl-CoA <=> CoA + Acetoacetyl-CoA (R00238, EC 2.3.1.16, 2.3.1.9). Catalysed by acetyl-CoA C-acetyltransferase: XA26_53060, XA26_53250, XA26_03210, XA26_09210, XA26_11250, XA26_12760, XA26_21880, XA26_22040, XA26_33610, XA26_42630, XA26_43300, XA26_47110, XA26_49520; acetyl-CoA acyltransferase: XA26_20050, XA26_25520, XA26_28200, XA26_42250, XA26_46290, XA26_47280, XA26_53060, XA26_53250, XA26_42630.

## Compounds on the reference map, across all species
Pyruvate; Acetyl-CoA; Oxaloacetate; Acetaldehyde; Catechol; Succinyl-CoA; Phenol; 4-Hydroxybenzoate; Benzoate; 2,3-Dihydroxybenzoate; 3,4-Dihydroxybenzoate; Acetoacetyl-CoA; Benzoyl-CoA; Glutaryl-CoA; Hydroquinone; 3-Hydroxybenzoate; 2-Hydroxy-2,4-pentadienoate; 2,5-Dihydroxybenzoate; 2-Hydroxymuconate semialdehyde; 3-Oxoadipate; Crotonoyl-CoA; Pimeloyl-CoA; (S)-3-Hydroxybutanoyl-CoA; 3-Carboxy-cis,cis-muconate; 2-Carboxy-2,5-dihydro-5-oxofuran-2-acetate; Benzene; Resorcinol; 2-Maleylacetate; 3-Oxoadipyl-CoA; Glutaconyl-1-CoA; cis,cis-Muconate; 2-Hydroxymuconate; 4-Methoxybenzoate; Benzene-1,2,4-triol; 4-Hydroxybenzoyl-CoA; gamma-Oxalocrotonate; 2-Oxo-2,3-dihydrofuran-5-acetate; 4-Hydroxy-2-oxopentanoate; 2-Pyrone-4,6-dicarboxylate; 3-Hydroxy-cis,cis-muconate; 4-Oxocyclohexanecarboxylate; cis-1,2-Dihydrobenzene-1,2-diol; 4-Carboxy-4-hydroxy-2-oxoadipate; (1E,3E)-4-Hydroxybuta-1,3-diene-1,2,4-tricarboxylate; trans-4-Hydroxycyclohexanecarboxylate; (1E)-4-Oxobut-1-ene-1,2,4-tricarboxylate; 3-Carboxy-2-hydroxymuconate semialdehyde; 4-Carboxy-2-hydroxymuconate semialdehyde; 3-Carboxy-2,5-dihydro-5-oxofuran-2-acetate; 2-Hydroxy-2-hydropyrone-4,6-dicarboxylate; Parapyruvate; 4-Methylene-2-oxoglutarate; (1R,6S)-1,6-Dihydroxycyclohexa-2,4-diene-1-carboxylate; Cyclohexa-1,5-diene-1-carbonyl-CoA; 2-Aminobenzenesulfonate; 3-Sulfocatechol; 3-Hydroxypimeloyl-CoA; 3-Oxopimeloyl-CoA; 6-Carboxyhex-2-enoyl-CoA; 6-Hydroxycyclohex-1-ene-1-carbonyl-CoA; Cyclohexa-2,5-diene-1-carbonyl-CoA; Cyclohexa-1,4-diene-1-carbonyl-CoA; Cyclohex-1-ene-1-carbonyl-CoA; 2-Hydroxycyclohexane-1-carbonyl-CoA; 2-Oxocyclohexane-1-carbonyl-CoA; 6-Oxocyclohex-1-ene-1-carbonyl-CoA; Cyclohexane-1-carboxylate; Cyclohexane-1-carbonyl-CoA; 5-Carboxy-2-pentenoyl-CoA; (S)-5-Oxo-2,5-dihydrofuran-2-acetate; 3,4-Didehydroadipyl-CoA; 3,4-Didehydroadipyl-CoA semialdehyde; 2,3-Epoxy-2,3-dihydrobenzoyl-CoA; 2,6-Dihydroxybenzoate; cis-4-Hydroxycyclohexane-1-carboxylate; 4-Oxocyclohex-2-ene-1-carboxylate; 4-Oxocyclohex-2,5-dienecarboxylate

## Related pathways
- Glycolysis / Gluconeogenesis; Citrate cycle (TCA cycle); Tyrosine metabolism; Phenylalanine metabolism; Chlorocyclohexane and chlorobenzene degradation; Aminobenzoate degradation; Folate biosynthesis
